Organism: Enhydrobacter bin 2004, genome GCF_030246845.1 (Alphaproteobacteria); 16 of 25 orthologous groups of one pathway present.

- TssA, Type VI secretion system cap component TssA/VasJ/EvfE, contains ImpA_N domain (COG3515): OJF58_RS18955 (WP_300779312.1, 380 aa)
- TssB, Type VI secretion system sheath component TssB/VipA/Hcp2 (COG3516): OJF58_RS18950 (WP_300779311.1, 169 aa)
- TssC, Type VI secretion system sheath component TssC/VipB (COG3517): OJF58_RS18940 (WP_300779309.1, 490 aa), OJF58_RS18945 (WP_300779310.1, 496 aa)
- TssD, Type VI secretion system tube protein TssD/Hcp (COG3157): OJF58_RS18960 (WP_300779313.1, 158 aa)
- TssE, Type VI secretion system baseplate component TssE (COG3518): OJF58_RS18930 (WP_300779307.1, 175 aa)
- TssF, Type VI secretion system baseplate component TssF/VasA (COG3519): OJF58_RS18925 (WP_300779306.1, 613 aa)
- TssG, Type VI secretion system baseplate component TssG (COG3520): OJF58_RS18920 (WP_300779305.1, 359 aa)
- TssI, Type VI secretion system spike component VgrG/TssI (COG3501): OJF58_RS18910 (WP_300779303.1, 612 aa)
- TssK, Type VI secretion system baseplate component TssK/ImpJ/VasE (COG3522): OJF58_RS18875 (WP_300779296.1, 442 aa)
- TssL, Type VI secretion system membrane component TssL/VasF/DotU (COG3455): OJF58_RS18880 (WP_300779297.1, 409 aa)
- TssM, Type VI secretion system membrane component TssM/ImcF/VasK (COG3523): OJF58_RS18885 (WP_300779298.1, 1182 aa)
- Fha1, Type VI secretion system component, contains N-terminal FHA domain (COG3456): OJF58_RS18870 (WP_300779295.1, 420 aa)
- PAAR, Type VI secretion system tip component, contains N-terminal Pro-Ala-Ala-Arg (PAAR) domain (COG4104): OJF58_RS18900 (WP_300779301.1, 96 aa)
- TagF, Type VI secretion system regulator TagF/ImpM/SciT (COG3913): OJF58_RS18890 (WP_300779299.1, 213 aa)
- TagJ, Type VI secretion system component TagJ/ImpE (COG4455): OJF58_RS18935 (WP_300779308.1, 280 aa)
- Tae4, Type VI secretion system amidase effector protein Tae4 (COG6044): OJF58_RS18850 (WP_300779290.1, 207 aa)
Not found in this genome: TssJ (COG3521), TssN (COG6047), TssO (COG6048), TagO (COG6040), Tai4 (COG6045), Tsi6 (COG6042), Tsi6 (COG6043), TsiV (COG6046), VasL (COG6041)

Pathway or system: Type VI secretion system.
